One subsystem of 1841863.17 (emmamglass/ProbioticsAndWomensHealth), a genome-scale metabolic model of Gordonibacter massiliensis (ex Traore et al. 2017): 46 reactions and 50 genes.
The model file names no subsystems; reactions are grouped by the subsystem or pathway that their identifiers have in BiGG, VMH, KEGG or MetaCyc, so a group may be only a fragment of its pathway.
Identifiers like nfn:NFRAN_0219 are KEGG genes, often of other species, which seem to stand in for this genome's matching genes.

1. Ureidoacrylate Amidohydrolase, EC 3.5.1.110
   (2Z)-3-(carbamoylamino)prop-2-enoate + H2O => (2Z)-3-aminoprop-2-enoate + H+ + Carbamate  (cytosol)
   Genes: nfn:NFRAN_0219 or rrt:4535765_03099

2. (Z)-3-ureidoacrylate-peracid amidohydrolase, EC 3.5.1.-, 3.5.1.110
   (2Z)-3-(carbamoylamino)prop-2-eneperoxoic acid + H2O <=> (2Z)-3-aminoprop-2-eneperoxoic acid + Carbamate + H+  (cytosol)
   Genes: nfn:NFRAN_0219 or rrt:4535765_03099

3. CARBPSYN-RXN, EC 6.3.5.5
   H2CO3 + H2O + 2 ATP + L-Glutamine => Carbamoylphosphate + 2 ADP + Phosphate + L-Glutamate + 2 H+  (cytosol)
   Genes: haxi:HAALTHF_04080n or cbol:CGC65_03505 or gpa:GPA_33210 or eyy:EGYY_14690 or ocn:CUC15_03490 or ctc:CTC_01706

4. ASPCARBTRANS-RXN, EC 2.1.3.2
   L-Aspartate + Carbamoylphosphate => Phosphate + H+ + N-Carbamoyl-L-aspartate  (cytosol)
   Genes: gpa:GPA_33020

5. Dihydroorotase, EC 3.5.2.3
   N-Carbamoyl-L-aspartate + H+ <=> H2O + S-Dihydroorotate  (cytosol)
   Genes: ele:Elen_1673

6. (S)-Dihydroorotate:Nad+ Oxidoreductase, EC 1.3.1.14, 1.3.3.2
   S-Dihydroorotate + NAD <=> NADH + H+ + Orotate  (cytosol)
   Genes: eyy:EGYY_14550

7. OPRT, EC 2.4.2.10
   Orotidylic acid + PPi + H+ <=> Orotate + PRPP  (cytosol)
   Genes: acou:A5CBH24_14940 or gpa:GPA_18480

8. UMP diphosphorylase, EC 2.4.2.9
   Uracil + PRPP => PPi + H+ + UMP  (cytosol)
   Genes: ele:Elen_1675 or gpa:GPA_32670

9. Rxnqt-4150, EC 3.1.3.5
   H2O + UMP => Uridine + Phosphate  (cytosol)
   Genes: bxi:BK049_03570 or gpa:GPA_27650 or emt:CPZ25_014430 or ele:Elen_0193 or bana:BARAN1_0251

10. Cytidine Deaminase, EC 3.5.4.5
   H2O + H+ + Cytidine <=> NH3 + Uridine  (cytosol)
   Genes: dau:Daud_2046

11. Ump Kinase, EC 2.7.4.14, 2.7.4.22, 2.7.4.4
   ATP + H+ + UMP <=> ADP + UDP  (cytosol)
   Genes: gpa:GPA_08030 or ele:Elen_1333

12. ATP:UDP phosphotransferase, EC 2.7.4.6
   ATP + UDP <=> UTP + ADP  (cytosol)
   Genes: gpa:GPA_23150

13. CTP synthase, EC 6.3.4.2
   H2O + ATP + L-Glutamine + UTP => ADP + Phosphate + L-Glutamate + CTP + 2 H+  (cytosol)
   Genes: ele:Elen_2106

14. ATP:CDP phosphotransferase, EC 2.7.4.6
   CDP + ATP <=> CTP + ADP  (cytosol)
   Genes: gpa:GPA_23150

15. Ctp Diphosphohydrolase (Diphosphate-Forming), EC 3.6.1.-, 3.6.1.65, 3.6.1.8
   CTP + H2O => PPi + CMP + 2 H+  (cytosol)
   Genes: amih:CO731_03398

16. Utp:Ammonia Ligase (Adp-Forming), EC 6.3.4.2
   ATP + NH3 + UTP => ADP + Phosphate + CTP + 2 H+  (cytosol)
   Genes: ele:Elen_2106

17. Uridine triphosphate pyrophosphohydrolase, EC 3.6.1.19, 3.6.1.8
   H2O + UTP => PPi + 2 H+ + UMP  (cytosol)
   Genes: amih:CO731_03398

18. Atp:2'-Deoxy-5-Hydroxymethylcytidine-5'-Diphosphate Phosphotransferase, EC 2.7.4.6
   2'-Deoxy-5-hydroxymethylcytidine-5'-diphosphate + ATP <=> 2'-Deoxy-5-hydroxymethylcytidine-5'-triphosphate + ADP  (cytosol)
   Genes: gpa:GPA_23150

19. 5'-Nucleotidase (Dcmp), EC 3.1.3.-, 3.1.3.5
   dCMP + H2O => Deoxycytidine + Phosphate  (cytosol)
   Genes: bxi:BK049_03570 or gpa:GPA_27650 or emt:CPZ25_014430 or ele:Elen_0193 or bana:BARAN1_0251

20. Deoxycytidine aminohydrolase, EC 3.5.4.14, 3.5.4.5
   H2O + H+ + Deoxycytidine <=> NH3 + Deoxyuridine  (cytosol)
   Genes: dau:Daud_2046

21. deoxyuridine:orthophosphate 2-deoxy-D-ribosyltransferase, EC 2.4.2.1, 2.4.2.23, 2.4.2.3
   Phosphate + Deoxyuridine <=> Uracil + deoxyribose-1-phosphate  (cytosol)
   Genes: gpa:GPA_02400 or ols:Olsu_1422

22. Uracil,Fmnh2:Oxygen Oxidoreductase (Uracil Hydroxylating, Ring-Opening), EC 1.14.99.46
   O2 + Uracil + FMNH2 => (2Z)-3-(carbamoylamino)prop-2-eneperoxoic acid + FMN  (cytosol)
   Genes: npn:JI59_12640

23. Cytidine-5'-Monophosphate Phosphohydrolase, EC 3.1.3.5, 3.1.3.91
   CMP + H2O => Cytidine + Phosphate  (cytosol)
   Genes: bxi:BK049_03570 or gpa:GPA_27650 or emt:CPZ25_014430 or ele:Elen_0193 or bana:BARAN1_0251

24. Dcmp Aminohydrolase, EC 3.5.4.12
   H2O + H+ + dCMP <=> NH3 + dUMP  (cytosol)
   Genes: gpa:GPA_32660

25. 5'-Nucleotidase (Dump), EC 3.1.3.5
   H2O + dUMP => Deoxyuridine + Phosphate  (cytosol)
   Genes: bxi:BK049_03570 or gpa:GPA_27650 or emt:CPZ25_014430 or ele:Elen_0193 or bana:BARAN1_0251

26. ATP:dUMP phosphotransferase, EC 2.7.4.4, 2.7.4.9
   ATP + H+ + dUMP <=> ADP + dUDP  (cytosol)
   Genes: eyy:EGYY_10880 or fre:Franean1_0308

27. Dudp Phosphotransferase, EC 2.7.4.6
   dUDP + ATP <=> ADP + dUTP  (cytosol)
   Genes: gpa:GPA_23150

28. Dutp Pyrophosphatase, EC 3.6.1.19, 3.6.1.23
   dUTP + H2O => dUMP + PPi + 2 H+  (cytosol)
   Genes: aaxa:NCTC10138_00612 or gpa:GPA_03760 or ele:Elen_1954

29. 5,10-Methylenetetrahydrofolate,Nadph:Dump C-Methyltransferase, EC 2.1.1.148
   5-10-Methylenetetrahydrofolate + dUMP + FADH2 <=> FAD + Tetrahydrofolate + dTMP  (cytosol)
   Genes: gpa:GPA_31450

30. 5'-nucleotidase (dTMP), EC 3.1.3.35, 3.1.3.5
   dTMP + H2O => Thymidine + Phosphate  (cytosol)
   Genes: bxi:BK049_03570 or gpa:GPA_27650 or emt:CPZ25_014430 or ele:Elen_0193 or bana:BARAN1_0251

31. Thymidylate Kinase, EC 2.7.4.12, 2.7.4.13, 2.7.4.9
   ATP + H+ + dTMP <=> ADP + dTDP  (cytosol)
   Genes: eyy:EGYY_10880 or fre:Franean1_0308

32. Dtdp Phosphotransferase, EC 2.7.4.6
   dTDP + ATP <=> TTP + ADP  (cytosol)
   Genes: gpa:GPA_23150

33. 2'-Deoxyuridine 5'-diphosphate:oxidized-thioredoxin, EC 1.17.4.1
   UDP + trdrd <=> H2O + dUDP + trdox  (cytosol)
   Genes: saf:SULAZ_0115 or mkr:MKOR_38700 or mtp:Mthe_1314

34. Thioredoxin Reductase (Nadph), EC 1.6.4.5, 1.8.1.9
   NADPH + H+ + trdox <=> NADP + trdrd  (cytosol)
   Genes: myn:MyAD_13165 or cpau:EHF44_24830 or gpa:GPA_02440 or ddh:Desde_0720 or alm:AO498_15540 or rha:RHA1_ro08878

35. 2'-Deoxycytidine diphosphate:oxidized-thioredoxin 2'-oxidoreductase, EC 1.17.4.1
   CDP + trdrd <=> H2O + dCDP + trdox  (cytosol)
   Genes: saf:SULAZ_0115 or mkr:MKOR_38700 or mtp:Mthe_1314

36. Dcdp Phosphotransferase, EC 2.7.4.6
   dCDP + ATP <=> dCTP + ADP  (cytosol)
   Genes: gpa:GPA_23150

37. Cytidylate Kinase, EC 2.7.4.14, 2.7.4.25
   ATP + H+ + dCMP <=> ADP + dCDP  (cytosol)
   Genes: ele:Elen_1333

38. 5-Methylcytosine aminohydrolase, EC 3.5.4.1
   5-Methylcytosine + H2O + H+ <=> Thymine + NH3  (cytosol)
   Genes: loki:Lokiarch_40350

39. Cytosine aminohydrolase, EC 3.5.4.1
   Cytosine + H2O + H+ => NH3 + Uracil  (cytosol)
   Genes: loki:Lokiarch_40350

40. P1,P4-Bis(5'-Uridyl)-Tetraphosphate Uridylohydrolase, EC 3.6.1.17
   UppppU + H2O => UTP + H+ + UMP  (cytosol)
   Genes: mbg:BN140_2478

41. ATP:pseudouridine 5'-phosphotransferase, EC 2.7.1.83
   Pseudouridine + ATP <=> Pseudouridine 5'-phosphate + ADP + H+  (cytosol)
   Genes: vni:VIBNI_A0244

42. Cytidylate Kinase, EC 2.7.4.14, 2.7.4.25
   ATP + CMP + H+ <=> ADP + CDP  (cytosol)
   Genes: ele:Elen_1333

43. ODCase, EC 4.1.1.23
   H+ + Orotidylic acid => CO2 + UMP  (cytosol)
   Genes: ele:Elen_1662

44. Beta-ureidopropionase, EC 3.5.1.6
   3-Ureidopropanoate + H2O + 2 H+ => CO2 + NH3 + beta-Alanine  (cytosol)
   Genes: gpa:GPA_24570

45. 3-Ureidoisobutyrate amidohydrolase, EC 3.5.1.6
   3-Ureidoisobutyrate + H2O + 2 H+ => L-3-Amino-isobutyrate + CO2 + NH3  (cytosol)
   Genes: gpa:GPA_24570

46. Udpglucose Pyrophosphohydrolase, EC 3.6.1.45, 3.6.1.8, 3.6.1.9
   H2O + UDP-glucose => 2 H+ + Glucose-1-phosphate + UMP  (cytosol)
   Genes: amih:CO731_03398

Genes: nfn:NFRAN_0219, rrt:4535765_03099, haxi:HAALTHF_04080n, cbol:CGC65_03505, gpa:GPA_33210, eyy:EGYY_14690, ocn:CUC15_03490, ctc:CTC_01706, aaxa:NCTC10138_00612, gpa:GPA_03760, ele:Elen_1954, gpa:GPA_23150, acou:A5CBH24_14940, gpa:GPA_18480, bxi:BK049_03570, gpa:GPA_27650, emt:CPZ25_014430, ele:Elen_0193, bana:BARAN1_0251, ele:Elen_1675, gpa:GPA_32670, myn:MyAD_13165, cpau:EHF44_24830, gpa:GPA_02440, ddh:Desde_0720, alm:AO498_15540, rha:RHA1_ro08878, ele:Elen_2106, eyy:EGYY_14550, ele:Elen_1673, eyy:EGYY_10880, fre:Franean1_0308, gpa:GPA_32660, gpa:GPA_33020, saf:SULAZ_0115, mkr:MKOR_38700, mtp:Mthe_1314, gpa:GPA_02400, ols:Olsu_1422, loki:Lokiarch_40350, npn:JI59_12640, gpa:GPA_08030, ele:Elen_1333, gpa:GPA_31450, mbg:BN140_2478, vni:VIBNI_A0244, ele:Elen_1662, dau:Daud_2046, gpa:GPA_24570, amih:CO731_03398

Subsystem: Pyrimidine metabolism